MapMan bin: RNA processing > RNA surveillance > exosome complex > EXO9 core complex > component CSL4
Species: Sorghum bicolor
Database: MapMan bin assignment (PLAZA 5.0)
Identifier: 16.4.1.1.8
Parent bin: RNA processing > RNA surveillance > exosome complex > EXO9 core complex

Genes assigned to this bin (1):
- LOC8056440 (exosome complex component CSL4)
